Organism: Lactococcus lactis subsp. lactis Il1403. Proteins placed by automatic annotation (unreviewed entries).

Sub-pathway: (R,R)-butane-2,3-diol from pyruvate
Step 2 of 3: acetolactate decarboxylase (EC 4.1.1.5). Genes: aldC (L0322, Q9CGI9)
  (2S)-2-acetolactate + H(+) = (R)-acetoin + CO2 [RHEA:21580]

Pathway: (R,R)-butane-2,3-diol biosynthesis (polyol metabolism) in Lactococcus lactis subsp. lactis Il1403.
